UDP-N-acetyl-alpha-D-glucosamine biosynthesis in Solidesulfovibrio magneticus RS-1

Class: Nucleotide-sugar biosynthesis. Proteins placed by automatic annotation (unreviewed entries).

Sub-pathway: UDP-N-acetyl-alpha-D-glucosamine from N-acetyl-alpha-D-glucosamine 1-phosphate
Step 1 of 1: UDP-N-acetylglucosamine diphosphorylase (EC 2.7.7.23); glucosamine-1-phosphate N-acetyltransferase (EC 2.3.1.157). Genes: glmU (DMR_04840, C4XI13)
  N-acetyl-alpha-D-glucosamine 1-phosphate + UTP + H(+) = UDP-N-acetyl-alpha-D-glucosamine + diphosphate [RHEA:13509]
  alpha-D-glucosamine 1-phosphate + acetyl-CoA = N-acetyl-alpha-D-glucosamine 1-phosphate + CoA + H(+) [RHEA:13725]
